# Coenzyme metabolism > chlorophyll metabolism > chlorophyll biosynthesis > magnesium-chelatase complex > accessory component *(GUN4)

Organism: Solanum tuberosum
Source: MapMan bin assignment (Mercator4 v7, UniTato)

Genes assigned to this bin (1):
- Soltu.DM.06G028640

Identifier: 7.15.1.1.4
Parent bin: Coenzyme metabolism > chlorophyll metabolism > chlorophyll biosynthesis > magnesium-chelatase complex
